Organism: Campylobacter jejuni subsp. jejuni NCTC 11168 = ATCC 700819. Proteins placed by automatic annotation (unreviewed entries).

Sub-pathway: thiamine diphosphate from thiamine phosphate
Step 1 of 1: thiamine-phosphate kinase (EC 2.7.4.16). Genes: thiL (Cj1458c, Q0P8F7)
  thiamine phosphate + ATP = thiamine diphosphate + ADP [RHEA:15913]

Not placed at a step:
Member: aminopyrimidine aminohydrolase (EC 3.5.99.2). Genes: Cj0440c (Q0PB70)
  4-amino-5-aminomethyl-2-methylpyrimidine + H2O = 4-amino-5-hydroxymethyl-2-methylpyrimidine + NH4(+) [RHEA:31799]
  thiamine + H2O = 5-(2-hydroxyethyl)-4-methylthiazole + 4-amino-5-hydroxymethyl-2-methylpyrimidine + H(+) [RHEA:17509]
Other members. Genes: thiD (Cj1082c, Q0P9H2)

Pathway: thiamine diphosphate biosynthesis (cofactor biosynthesis) in Campylobacter jejuni subsp. jejuni NCTC 11168 = ATCC 700819.
